MapMan bin: Protein biosynthesis
Species: Secale cereale
Database: MapMan bin assignment (PLAZA 5.0)
Identifier: 17
Child terms with annotated genes: Protein biosynthesis > ribosome biogenesis (428); Protein biosynthesis > aminoacyl-tRNA synthetase activities (87); Protein biosynthesis > mRNA quality control (58); Protein biosynthesis > translation initiation (70); Protein biosynthesis > translation elongation (46); Protein biosynthesis > translation termination (3); Protein biosynthesis > organelle machinery (231)

Protein biosynthesis > ribosome biogenesis (428):
GWHGASIY039360, GWHGASIY000522, GWHGASIY019862, GWHGASIY004000, GWHGASIY005019, GWHGASIY020079, GWHGASIY032149, GWHGASIY028089, GWHGASIY030753, GWHGASIY006514, GWHGASIY006585, GWHGASIY040759, GWHGASIY006760, GWHGASIY004242, GWHGASIY028533, GWHGASIY014330, GWHGASIY015704, GWHGASIY025247, GWHGASIY002063, GWHGASIY008724, GWHGASIY003777, GWHGASIY039774, GWHGASIY018429, GWHGASIY043281, GWHGASIY039350,
GWHGASIY022904, GWHGASIY010780, GWHGASIY010970, GWHGASIY038313, GWHGASIY025386, GWHGASIY018634, GWHGASIY008087, GWHGASIY008680, GWHGASIY019390, GWHGASIY038283, GWHGASIY002024, GWHGASIY007949, GWHGASIY017474, GWHGASIY032146, GWHGASIY001478, GWHGASIY037385, GWHGASIY001704, GWHGASIY001283, GWHGASIY009691, GWHGASIY004596, GWHGASIY028079, GWHGASIY007358, GWHGASIY031144, GWHGASIY019945, GWHGASIY040594,
GWHGASIY037307, GWHGASIY015470, GWHGASIY028373, GWHGASIY032377, GWHGASIY005010, GWHGASIY023777, GWHGASIY005668, GWHGASIY008567, GWHGASIY032165, GWHGASIY007173, GWHGASIY039007, GWHGASIY016416, GWHGASIY010781, GWHGASIY028375, GWHGASIY009168, GWHGASIY039515, GWHGASIY002954, GWHGASIY004525, GWHGASIY001625, GWHGASIY021507, GWHGASIY009573, GWHGASIY016417, GWHGASIY009202, GWHGASIY019786, GWHGASIY006906,
GWHGASIY032379, GWHGASIY025040, GWHGASIY010208, GWHGASIY001939, GWHGASIY005771, GWHGASIY010577, GWHGASIY033052, GWHGASIY005140, GWHGASIY019017, GWHGASIY009911, GWHGASIY038005, GWHGASIY029647, GWHGASIY004274, GWHGASIY003267, GWHGASIY017834, GWHGASIY019335, GWHGASIY001209, GWHGASIY037572, GWHGASIY032038, GWHGASIY020041, GWHGASIY027917, GWHGASIY031952, GWHGASIY039330, GWHGASIY043480, GWHGASIY040106,
GWHGASIY030689, GWHGASIY038436, GWHGASIY004201, GWHGASIY016319, GWHGASIY021302, GWHGASIY025950, GWHGASIY024828, GWHGASIY022304, GWHGASIY026460, GWHGASIY035846, GWHGASIY007710, GWHGASIY003930, GWHGASIY010782, GWHGASIY042607, GWHGASIY039454, GWHGASIY015464, GWHGASIY027052, GWHGASIY039840, GWHGASIY025445, GWHGASIY018987, GWHGASIY000722, GWHGASIY010783, GWHGASIY026745, GWHGASIY006022, GWHGASIY019620,
GWHGASIY007656, GWHGASIY008475, GWHGASIY019388, GWHGASIY009940, GWHGASIY015742, GWHGASIY007138, GWHGASIY008421, GWHGASIY031611, GWHGASIY011327, GWHGASIY028362, GWHGASIY042220, GWHGASIY023602, GWHGASIY006331, GWHGASIY029192, GWHGASIY038980, GWHGASIY029853, GWHGASIY028691, GWHGASIY019829, GWHGASIY004924, GWHGASIY024309, GWHGASIY007312, GWHGASIY036790, GWHGASIY004400, GWHGASIY026401, GWHGASIY006395,
GWHGASIY033850, GWHGASIY035669, GWHGASIY001582, GWHGASIY030709, GWHGASIY024252, GWHGASIY000896, GWHGASIY005008, GWHGASIY038731, GWHGASIY010996, GWHGASIY016574, GWHGASIY028367, GWHGASIY039981, GWHGASIY013196, GWHGASIY001637, GWHGASIY010036, GWHGASIY024968, GWHGASIY036463, GWHGASIY008154, GWHGASIY024253, GWHGASIY004923, GWHGASIY028999, GWHGASIY002903, GWHGASIY002052, GWHGASIY006717, GWHGASIY004127,
GWHGASIY014562, GWHGASIY031802, GWHGASIY001194, GWHGASIY029928, GWHGASIY029345, GWHGASIY019386, GWHGASIY011085, GWHGASIY039355, GWHGASIY001323, GWHGASIY010464, GWHGASIY010493, GWHGASIY009303, GWHGASIY016133, GWHGASIY029530, GWHGASIY000660, GWHGASIY005784, GWHGASIY008944, GWHGASIY024379, GWHGASIY018577, GWHGASIY010302, GWHGASIY035202, GWHGASIY008216, GWHGASIY029962, GWHGASIY016506, GWHGASIY032587,
GWHGASIY008215, GWHGASIY018892, GWHGASIY032043, GWHGASIY006941, GWHGASIY029092, GWHGASIY035922, GWHGASIY007430, GWHGASIY001338, GWHGASIY015279, GWHGASIY016603, GWHGASIY026761, GWHGASIY006328, GWHGASIY010399, GWHGASIY038802, GWHGASIY032203, GWHGASIY029946, GWHGASIY037803, GWHGASIY023041, GWHGASIY039761, GWHGASIY024376, GWHGASIY008048, GWHGASIY003742, GWHGASIY042736, GWHGASIY041371, GWHGASIY038435,
GWHGASIY008192, GWHGASIY007867, GWHGASIY018981, GWHGASIY010039, GWHGASIY007211, GWHGASIY031950, GWHGASIY016550, GWHGASIY029057, GWHGASIY001400, GWHGASIY005081, GWHGASIY019594, GWHGASIY008797, GWHGASIY021698, GWHGASIY003624, GWHGASIY041246, GWHGASIY033693, GWHGASIY024321, GWHGASIY018046, GWHGASIY039875, GWHGASIY033691, GWHGASIY003106, GWHGASIY043491, GWHGASIY028063, GWHGASIY030285, GWHGASIY018986,
GWHGASIY006949, GWHGASIY024104, GWHGASIY008607, GWHGASIY028749, GWHGASIY016745, GWHGASIY015589, GWHGASIY000526, GWHGASIY018972, GWHGASIY032338, GWHGASIY032562, GWHGASIY011965, GWHGASIY042381, GWHGASIY043873, GWHGASIY008414, GWHGASIY014453, GWHGASIY028504, GWHGASIY007946, GWHGASIY016677, GWHGASIY042681, GWHGASIY007371, GWHGASIY008794, GWHGASIY026736, GWHGASIY039054, GWHGASIY039269, GWHGASIY014797,
GWHGASIY003149, GWHGASIY031105, GWHGASIY007289, GWHGASIY004265, GWHGASIY022864, GWHGASIY009910, GWHGASIY037162, GWHGASIY037920, GWHGASIY007143, GWHGASIY043743, GWHGASIY042793, GWHGASIY005876, GWHGASIY018316, GWHGASIY012140, GWHGASIY018427, GWHGASIY006570, GWHGASIY028872, GWHGASIY006163, GWHGASIY031914, GWHGASIY016342, GWHGASIY010732, GWHGASIY003067, GWHGASIY007142, GWHGASIY001236, GWHGASIY000515,
GWHGASIY039310, GWHGASIY025220, GWHGASIY020074, GWHGASIY019199, GWHGASIY042662, GWHGASIY029993, GWHGASIY039209, GWHGASIY007410, GWHGASIY023312, GWHGASIY003741, GWHGASIY011001, GWHGASIY039512, GWHGASIY014552, GWHGASIY029071, GWHGASIY029736, GWHGASIY029074, GWHGASIY021203, GWHGASIY005786, GWHGASIY002387, GWHGASIY031951, GWHGASIY008052, GWHGASIY021053, GWHGASIY001952, GWHGASIY001062, GWHGASIY026465,
GWHGASIY025847, GWHGASIY012536, GWHGASIY041454, GWHGASIY017869, GWHGASIY009309, GWHGASIY024384, GWHGASIY002389, GWHGASIY029749, GWHGASIY035829, GWHGASIY005790, GWHGASIY020064, GWHGASIY003081, GWHGASIY017935, GWHGASIY037306, GWHGASIY025822, GWHGASIY022069, GWHGASIY008418, GWHGASIY023797, GWHGASIY007105, GWHGASIY029909, GWHGASIY025727, GWHGASIY026171, GWHGASIY019025, GWHGASIY018619, GWHGASIY017366,
GWHGASIY025064, GWHGASIY043774, GWHGASIY026448, GWHGASIY007558, GWHGASIY025600, GWHGASIY026463, GWHGASIY031402, GWHGASIY035474, GWHGASIY002023, GWHGASIY023291, GWHGASIY001870, GWHGASIY008003, GWHGASIY034273, GWHGASIY039759, GWHGASIY019950, GWHGASIY031289, GWHGASIY010350, GWHGASIY008424, GWHGASIY025726, GWHGASIY017034, GWHGASIY037570, GWHGASIY021212, GWHGASIY005889, GWHGASIY005877, GWHGASIY006761,
GWHGASIY019236, GWHGASIY040221, GWHGASIY039148, GWHGASIY041349, GWHGASIY018213, GWHGASIY014868, GWHGASIY042737, GWHGASIY002590, GWHGASIY040433, GWHGASIY035181, GWHGASIY007449, GWHGASIY003151, GWHGASIY007863, GWHGASIY020208, GWHGASIY037305, GWHGASIY029200, GWHGASIY008756, GWHGASIY013191, GWHGASIY037432, GWHGASIY021469, GWHGASIY017480, GWHGASIY006525, GWHGASIY033369, GWHGASIY021735, GWHGASIY014451,
GWHGASIY008235, GWHGASIY014993, GWHGASIY008595, GWHGASIY008427, GWHGASIY006388, GWHGASIY011087, GWHGASIY025562, GWHGASIY004440, GWHGASIY032872, GWHGASIY005888, GWHGASIY004003, GWHGASIY017848, GWHGASIY033018, GWHGASIY029075, GWHGASIY028731, GWHGASIY039814, GWHGASIY038332, GWHGASIY008458, GWHGASIY025088, GWHGASIY019790, GWHGASIY027092, GWHGASIY009201, GWHGASIY034202, GWHGASIY008746, GWHGASIY010484,
GWHGASIY018638, GWHGASIY014290, GWHGASIY011659

Protein biosynthesis > aminoacyl-tRNA synthetase activities (87):
GWHGASIY014581, GWHGASIY016408, GWHGASIY001434, GWHGASIY038172, GWHGASIY001192, GWHGASIY013047, GWHGASIY013464, GWHGASIY033361, GWHGASIY008671, GWHGASIY010438, GWHGASIY013048, GWHGASIY004934, GWHGASIY008247, GWHGASIY031675, GWHGASIY013753, GWHGASIY023090, GWHGASIY039417, GWHGASIY032199, GWHGASIY014842, GWHGASIY029390, GWHGASIY018245, GWHGASIY024352, GWHGASIY025352, GWHGASIY032595, GWHGASIY004647,
GWHGASIY003026, GWHGASIY022258, GWHGASIY028926, GWHGASIY042205, GWHGASIY032598, GWHGASIY001146, GWHGASIY020722, GWHGASIY008672, GWHGASIY033556, GWHGASIY019519, GWHGASIY002039, GWHGASIY013346, GWHGASIY002172, GWHGASIY011732, GWHGASIY008104, GWHGASIY012571, GWHGASIY035892, GWHGASIY039029, GWHGASIY025013, GWHGASIY027906, GWHGASIY016708, GWHGASIY042441, GWHGASIY043026, GWHGASIY024702, GWHGASIY013956,
GWHGASIY002086, GWHGASIY030504, GWHGASIY008386, GWHGASIY008075, GWHGASIY014135, GWHGASIY002435, GWHGASIY015824, GWHGASIY024935, GWHGASIY038078, GWHGASIY020049, GWHGASIY024358, GWHGASIY018456, GWHGASIY032755, GWHGASIY004744, GWHGASIY040493, GWHGASIY004648, GWHGASIY025438, GWHGASIY005808, GWHGASIY020766, GWHGASIY011641, GWHGASIY037992, GWHGASIY007118, GWHGASIY018050, GWHGASIY017200, GWHGASIY001422,
GWHGASIY026178, GWHGASIY030830, GWHGASIY024971, GWHGASIY040446, GWHGASIY014751, GWHGASIY025635, GWHGASIY024940, GWHGASIY028813, GWHGASIY033506, GWHGASIY006435, GWHGASIY001452, GWHGASIY040853

Protein biosynthesis > mRNA quality control (58):
GWHGASIY016542, GWHGASIY000898, GWHGASIY020213, GWHGASIY032235, GWHGASIY033760, GWHGASIY041316, GWHGASIY036235, GWHGASIY011926, GWHGASIY036786, GWHGASIY013850, GWHGASIY008114, GWHGASIY006460, GWHGASIY018308, GWHGASIY033013, GWHGASIY006232, GWHGASIY034394, GWHGASIY004592, GWHGASIY010291, GWHGASIY008146, GWHGASIY036236, GWHGASIY038525, GWHGASIY006559, GWHGASIY007539, GWHGASIY009726, GWHGASIY006018,
GWHGASIY018597, GWHGASIY038448, GWHGASIY029354, GWHGASIY011925, GWHGASIY033761, GWHGASIY025659, GWHGASIY015095, GWHGASIY022472, GWHGASIY024869, GWHGASIY039580, GWHGASIY018311, GWHGASIY011285, GWHGASIY022572, GWHGASIY005235, GWHGASIY022570, GWHGASIY015962, GWHGASIY031570, GWHGASIY011861, GWHGASIY008986, GWHGASIY035072, GWHGASIY031571, GWHGASIY001030, GWHGASIY015955, GWHGASIY007245, GWHGASIY007004,
GWHGASIY017600, GWHGASIY019664, GWHGASIY029306, GWHGASIY009891, GWHGASIY004684, GWHGASIY008107, GWHGASIY027207, GWHGASIY003023

Protein biosynthesis > translation initiation (70):
GWHGASIY002066 GWHGASIY004118 GWHGASIY004360 GWHGASIY005134 GWHGASIY005592 GWHGASIY006182 GWHGASIY006465 GWHGASIY007810 GWHGASIY008191 GWHGASIY008474 GWHGASIY008601 GWHGASIY009333 GWHGASIY009478 GWHGASIY009481 GWHGASIY009584 GWHGASIY009588 GWHGASIY009692 GWHGASIY010759 GWHGASIY011451 GWHGASIY012611 GWHGASIY013422 GWHGASIY013883 GWHGASIY014276 GWHGASIY016200 GWHGASIY016249
GWHGASIY017938 GWHGASIY017967 GWHGASIY018580 GWHGASIY018883 GWHGASIY019641 GWHGASIY019700 GWHGASIY019828 GWHGASIY019979 GWHGASIY022286 GWHGASIY024712 GWHGASIY024754 GWHGASIY025073 GWHGASIY025652 GWHGASIY026280 GWHGASIY026798 GWHGASIY026975 GWHGASIY027995 GWHGASIY028096 GWHGASIY028489 GWHGASIY028806 GWHGASIY028818 GWHGASIY029718 GWHGASIY030758 GWHGASIY031056 GWHGASIY031082
GWHGASIY031088 GWHGASIY031089 GWHGASIY031197 GWHGASIY032771 GWHGASIY033727 GWHGASIY034118 GWHGASIY034437 GWHGASIY035323 GWHGASIY038452 GWHGASIY038580 GWHGASIY038810 GWHGASIY039156 GWHGASIY039773 GWHGASIY039829 GWHGASIY040597 GWHGASIY040598 GWHGASIY040601 GWHGASIY041455 GWHGASIY041817 GWHGASIY043408

Protein biosynthesis > translation elongation (46):
GWHGASIY007347, GWHGASIY008388, GWHGASIY038748, GWHGASIY033221, GWHGASIY022222, GWHGASIY028087, GWHGASIY037246, GWHGASIY034019, GWHGASIY025661, GWHGASIY029008, GWHGASIY034011, GWHGASIY006124, GWHGASIY043375, GWHGASIY029026, GWHGASIY028081, GWHGASIY043379, GWHGASIY015338, GWHGASIY028142, GWHGASIY037291, GWHGASIY037290, GWHGASIY006758, GWHGASIY003155, GWHGASIY028159, GWHGASIY029025, GWHGASIY034222,
GWHGASIY007483, GWHGASIY042350, GWHGASIY018875, GWHGASIY034651, GWHGASIY040041, GWHGASIY018880, GWHGASIY009520, GWHGASIY040890, GWHGASIY025052, GWHGASIY038747, GWHGASIY042792, GWHGASIY026603, GWHGASIY034324, GWHGASIY029007, GWHGASIY034316, GWHGASIY034196, GWHGASIY027680, GWHGASIY042741, GWHGASIY036349, GWHGASIY006126, GWHGASIY028648

Protein biosynthesis > translation termination (3):
- GWHGASIY002869
- GWHGASIY019734
- GWHGASIY012010

Protein biosynthesis > organelle machinery (231):
GWHGASIY035402, GWHGASIY019891, GWHGASIY035404, GWHGASIY002603, GWHGASIY017787, GWHGASIY014667, GWHGASIY019877, GWHGASIY001768, GWHGASIY002117, GWHGASIY014606, GWHGASIY037507, GWHGASIY015781, GWHGASIY038917, GWHGASIY025599, GWHGASIY039211, GWHGASIY014109, GWHGASIY019807, GWHGASIY002131, GWHGASIY009187, GWHGASIY038024, GWHGASIY033076, GWHGASIY003278, GWHGASIY007904, GWHGASIY019107, GWHGASIY002706,
GWHGASIY000143, GWHGASIY014268, GWHGASIY000948, GWHGASIY039954, GWHGASIY005481, GWHGASIY029995, GWHGASIY004795, GWHGASIY020565, GWHGASIY026844, GWHGASIY019899, GWHGASIY015866, GWHGASIY004953, GWHGASIY016585, GWHGASIY042012, GWHGASIY007005, GWHGASIY041118, GWHGASIY019953, GWHGASIY038478, GWHGASIY015420, GWHGASIY030954, GWHGASIY043004, GWHGASIY039210, GWHGASIY021137, GWHGASIY024383, GWHGASIY015421,
GWHGASIY031793, GWHGASIY012832, GWHGASIY019896, GWHGASIY036722, GWHGASIY030971, GWHGASIY014671, GWHGASIY032019, GWHGASIY007866, GWHGASIY008615, GWHGASIY024981, GWHGASIY019640, GWHGASIY018468, GWHGASIY038916, GWHGASIY008481, GWHGASIY018443, GWHGASIY018671, GWHGASIY031543, GWHGASIY022883, GWHGASIY032156, GWHGASIY019908, GWHGASIY026956, GWHGASIY036699, GWHGASIY029981, GWHGASIY015731, GWHGASIY007682,
GWHGASIY015308, GWHGASIY035012, GWHGASIY036847, GWHGASIY039497, GWHGASIY003282, GWHGASIY019439, GWHGASIY001869, GWHGASIY008570, GWHGASIY037979, GWHGASIY015758, GWHGASIY033625, GWHGASIY031541, GWHGASIY000178, GWHGASIY022071, GWHGASIY019637, GWHGASIY031660, GWHGASIY017731, GWHGASIY019911, GWHGASIY010785, GWHGASIY029324, GWHGASIY014267, GWHGASIY021622, GWHGASIY039098, GWHGASIY015615, GWHGASIY036598,
GWHGASIY043104, GWHGASIY034091, GWHGASIY003531, GWHGASIY000147, GWHGASIY035815, GWHGASIY035926, GWHGASIY037631, GWHGASIY000944, GWHGASIY000605, GWHGASIY003415, GWHGASIY035929, GWHGASIY036600, GWHGASIY019695, GWHGASIY009173, GWHGASIY037548, GWHGASIY015754, GWHGASIY037446, GWHGASIY043551, GWHGASIY010354, GWHGASIY018565, GWHGASIY009973, GWHGASIY001708, GWHGASIY027671, GWHGASIY040958, GWHGASIY031826,
GWHGASIY003274, GWHGASIY035023, GWHGASIY039953, GWHGASIY006034, GWHGASIY037001, GWHGASIY016038, GWHGASIY015776, GWHGASIY019917, GWHGASIY004335, GWHGASIY014907, GWHGASIY039647, GWHGASIY003019, GWHGASIY014931, GWHGASIY034098, GWHGASIY002995, GWHGASIY032746, GWHGASIY018322, GWHGASIY002059, GWHGASIY019880, GWHGASIY015259, GWHGASIY019907, GWHGASIY038198, GWHGASIY016300, GWHGASIY003550, GWHGASIY014934,
GWHGASIY025281, GWHGASIY038646, GWHGASIY004311, GWHGASIY004302, GWHGASIY012229, GWHGASIY039804, GWHGASIY030950, GWHGASIY007402, GWHGASIY009981, GWHGASIY001767, GWHGASIY008566, GWHGASIY000273, GWHGASIY005858, GWHGASIY004513, GWHGASIY012799, GWHGASIY038996, GWHGASIY003163, GWHGASIY040137, GWHGASIY029614, GWHGASIY032314, GWHGASIY024254, GWHGASIY007877, GWHGASIY039859, GWHGASIY040451, GWHGASIY042504,
GWHGASIY008484, GWHGASIY019556, GWHGASIY029384, GWHGASIY015317, GWHGASIY006854, GWHGASIY026560, GWHGASIY014849, GWHGASIY039802, GWHGASIY019923, GWHGASIY001674, GWHGASIY033786, GWHGASIY000630, GWHGASIY023972, GWHGASIY007688, GWHGASIY028467, GWHGASIY018246, GWHGASIY043234, GWHGASIY025190, GWHGASIY007246, GWHGASIY033956, GWHGASIY008945, GWHGASIY019905, GWHGASIY015024, GWHGASIY004778, GWHGASIY019906,
GWHGASIY029479, GWHGASIY025761, GWHGASIY024413, GWHGASIY019339, GWHGASIY006960, GWHGASIY019687, GWHGASIY009705, GWHGASIY039501, GWHGASIY016242, GWHGASIY021515, GWHGASIY032752, GWHGASIY012092, GWHGASIY022781, GWHGASIY003001, GWHGASIY001003, GWHGASIY029252, GWHGASIY022967, GWHGASIY024387, GWHGASIY033244, GWHGASIY019886, GWHGASIY024081, GWHGASIY019914, GWHGASIY035574, GWHGASIY005311, GWHGASIY043192,
GWHGASIY038025, GWHGASIY002921, GWHGASIY038861, GWHGASIY030953, GWHGASIY035403, GWHGASIY014644
